One subsystem of phaeogem Pleurocladia lacustris, a genome-scale metabolic model of Pleurocladia lacustris: 4 reactions and 15 genes.

1. very-long-chain 3-hydroxyacyl-CoA dehydratase
   a very-long-chain (3R)-3-hydroxyacyl-CoA => a very-long-chain (2E)-2-enoyl-CoA + H2O  (cytosol)
   Genes: (P_lacustris_contig249_7474_1) or (P_lacustris_contig1519_3476_1)

2. very-long-chain enoyl-CoA reductase
   a very-long-chain (2E)-2-enoyl-CoA + NADPH + H+ => a very-long-chain 2,3,4-saturated fatty acyl CoA + NADP+  (cytosol)
   Genes: (P_lacustris_contig256_7691_1) or (P_lacustris_contig1680_4314_1 and P_lacustris_contig1496_3337_1)

3. very-long-chain 3-ketoacyl-CoA synthase
   malonyl-CoA + a very-long-chain 2,3,4-saturated fatty acyl CoA => a very-long-chain oxoacyl-CoA + CO2 + CoA  (cytosol)
   Genes: (P_lacustris_contig750_14124_1) or (P_lacustris_contig1157_1203_1) or (P_lacustris_contig189_5201_1) or (P_lacustris_contig760_14211_1) or (P_lacustris_contig143_3000_1) or (P_lacustris_contig1686_4342_1)

4. 3-oxo-behenoyl-CoA reductase
   a very-long-chain oxoacyl-CoA + NADPH + H+ => a very-long-chain (3R)-3-hydroxyacyl-CoA + NADP+  (cytosol)
   Genes: (P_lacustris_contig1450_3117_1) or (P_lacustris_contig115_1154_1) or (P_lacustris_contig12_1486_1) or (P_lacustris_contig96_15950_1)

Genes: P_lacustris_contig249_7474_1, P_lacustris_contig1519_3476_1, P_lacustris_contig750_14124_1, P_lacustris_contig1157_1203_1, P_lacustris_contig189_5201_1, P_lacustris_contig760_14211_1, P_lacustris_contig143_3000_1, P_lacustris_contig1686_4342_1, P_lacustris_contig1450_3117_1, P_lacustris_contig115_1154_1, P_lacustris_contig12_1486_1, P_lacustris_contig96_15950_1, P_lacustris_contig256_7691_1, P_lacustris_contig1680_4314_1, P_lacustris_contig1496_3337_1

Subsystem: very long chain fatty acid biosynthesis I